XMP biosynthesis via de novo pathway in Nicotiana attenuata

Class: Purine metabolism. Proteins placed by automatic annotation (unreviewed entries).

Sub-pathway: XMP from IMP
Step 1 of 1: IMP dehydrogenase (EC 1.1.1.205). Genes: A4A49_09252 (A0A1J6IDJ0), A4A49_18947 (A0A1J6KZT3)
  IMP + NAD(+) + H2O = XMP + NADH + H(+) [RHEA:11708]
